Pathway: Lipoic acid metabolism - Enterobacter chuandaensis
KEGG pathway echu00785
Organism: Enterobacter chuandaensis (Prokaryotes > Bacteria > Enterobacteria > Enterobacter)
The steps and any description are KEGG's general ones. This genome's genes are matched to them by orthology.
Only part of this genome's gene assignments is listed here.
Class: Metabolism > Metabolism of cofactors and vitamins

## Pyruvate oxidation, pyruvate => acetyl-CoA (module M00307, complete in this genome)
1. Pyruvate + Thiamin diphosphate => 2-(alpha-Hydroxyethyl)thiamine diphosphate. Pyruvate + Thiamin diphosphate <=> 2-(alpha-Hydroxyethyl)thiamine diphosphate + CO2 (R00014, EC 1.2.4.1). Catalysed by pyruvate dehydrogenase E1 component: aceE (RQP59_04240).
2. 2-(alpha-Hydroxyethyl)thiamine diphosphate + Enzyme N6-(lipoyl)lysine <=> [Dihydrolipoyllysine-residue acetyltransferase] S-acetyldihydrolipoyllysine + Thiamin diphosphate (R03270, EC 1.2.4.1). Catalysed by pyruvate dehydrogenase E1 component: aceE.
3. [Dihydrolipoyllysine-residue acetyltransferase] S-acetyldihydrolipoyllysine => Acetyl-CoA + Enzyme N6-(dihydrolipoyl)lysine. Acetyl-CoA + Enzyme N6-(dihydrolipoyl)lysine <=> CoA + [Dihydrolipoyllysine-residue acetyltransferase] S-acetyldihydrolipoyllysine (R02569, EC 2.3.1.12). Catalysed by pyruvate dehydrogenase E2 component (dihydrolipoyllysine-residue acetyltransferase): aceF (RQP59_04245).
Alternative to steps 1-3: Pyruvate => Acetyl-CoA. Pyruvate + CoA + NAD+ <=> Acetyl-CoA + CO2 + NADH + H+ (R00209, EC 1.2.1.104). Catalysed by pyruvate dehydrogenase E1 component: aceE; dihydrolipoyl dehydrogenase: lpdA (RQP59_04250); pyruvate dehydrogenase E2 component (dihydrolipoyllysine-residue acetyltransferase): aceF. Alternatively: 2 Reduced ferredoxin + Acetyl-CoA + CO2 + 2 H+ <=> 2 Oxidized ferredoxin + Pyruvate + CoA (R01196, EC 1.2.7.1). Catalysed by pyruvate-ferredoxin/flavodoxin oxidoreductase: nifJ (RQP59_12150). Alternatively: Pyruvate + CoA + Oxidized flavodoxin <=> Acetyl-CoA + CO2 + Reduced flavodoxin (R10866, EC 1.2.8.1). Catalysed by pyruvate-ferredoxin/flavodoxin oxidoreductase: nifJ.
4. Enzyme N6-(dihydrolipoyl)lysine <=> Enzyme N6-(lipoyl)lysine. Enzyme N6-(dihydrolipoyl)lysine + NAD+ <=> Enzyme N6-(lipoyl)lysine + NADH + H+ (R07618, EC 1.8.1.4). Catalysed by dihydrolipoyl dehydrogenase: lpdA.

## Lipoic acid biosynthesis, plants and bacteria, octanoyl-ACP => dihydrolipoyl-E2/H (module M00881, complete in this genome)
1. Octanoyl-[acp] => [Lipoyl-carrier protein E2]-N6-octanoyl-L-lysine. Octanoyl-[acp] + Lipoyl-carrier protein E2 <=> [Lipoyl-carrier protein E2]-N6-octanoyl-L-lysine + Acyl-carrier protein (R12427, EC 2.3.1.181). Catalysed by lipoyl(octanoyl) transferase: lipB (RQP59_06360).
2. [Lipoyl-carrier protein E2]-N6-octanoyl-L-lysine => Enzyme N6-(dihydrolipoyl)lysine. [Lipoyl-carrier protein E2]-N6-octanoyl-L-lysine + [Fe-S] cluster scaffold protein carrying a [4Fe-4S]2+ cluster + 2 S-Adenosyl-L-methionine + 2 Reduced [2Fe-2S] ferredoxin + 8 H+ <=> Enzyme N6-(dihydrolipoyl)lysine + [Fe-S] cluster scaffold protein + 2 Hydrogen sulfide + 4 Fe2+ + 2 L-Methionine + 2 5'-Deoxyadenosine + 2 Oxidized [2Fe-2S] ferredoxin (R12423, EC 2.8.1.8). Catalysed by lipoyl synthase: lipA (RQP59_06350).
3. From the substrate of step 1: Octanoyl-[acp] => [Glycine cleavage system H]-N6-octanoyl-L-lysine. Octanoyl-[acp] + Glycine cleavage system H <=> [Glycine cleavage system H]-N6-octanoyl-L-lysine + Acyl-carrier protein (R12428, EC 2.3.1.181). Catalysed by lipoyl(octanoyl) transferase: lipB.
4. [Glycine cleavage system H]-N6-octanoyl-L-lysine => Dihydrolipoylprotein. [Glycine cleavage system H]-N6-octanoyl-L-lysine + [Fe-S] cluster scaffold protein carrying a [4Fe-4S]2+ cluster + 2 S-Adenosyl-L-methionine + 2 Reduced [2Fe-2S] ferredoxin + 8 H+ <=> Dihydrolipoylprotein + [Fe-S] cluster scaffold protein + 2 Hydrogen sulfide + 4 Fe2+ + 2 L-Methionine + 2 5'-Deoxyadenosine + 2 Oxidized [2Fe-2S] ferredoxin (R12424, EC 2.8.1.8). Catalysed by lipoyl synthase: lipA.

## Glycine cleavage system (module M00621, complete in this genome)
1. Glycine + Lipoylprotein <=> [Protein]-S8-aminomethyldihydrolipoyllysine + CO2 (R03425, EC 1.4.4.2). Catalysed by glycine cleavage system P protein (glycine dehydrogenase): gcvP (RQP59_19350).
2. [Protein]-S8-aminomethyldihydrolipoyllysine + Tetrahydrofolate <=> Dihydrolipoylprotein + 5,10-Methylenetetrahydrofolate + Ammonia (R04125, EC 2.1.2.10). Catalysed by glycine cleavage system T protein (aminomethyltransferase): gcvT (RQP59_19360).
3. Dihydrolipoylprotein <=> Lipoylprotein. Dihydrolipoylprotein + NAD+ <=> Lipoylprotein + NADH + H+ (R03815, EC 1.8.1.4). Catalysed by dihydrolipoyl dehydrogenase: lpdA.
4. From the substrate of step 2: Glycine + Tetrahydrofolate => Ammonia + 5,10-Methylenetetrahydrofolate. Glycine + Tetrahydrofolate + NAD+ <=> 5,10-Methylenetetrahydrofolate + Ammonia + CO2 + NADH + H+ (R01221, EC 1.4.1.27). Catalysed by glycine cleavage system P protein (glycine dehydrogenase): gcvP; dihydrolipoyl dehydrogenase: lpdA; glycine cleavage system T protein (aminomethyltransferase): gcvT; glycine cleavage system H protein: gcvH (RQP59_19355).

## Further reactions
2-Oxoglutarate + Thiamin diphosphate => 3-Carboxy-1-hydroxypropyl-ThPP. 2-Oxoglutarate + Thiamin diphosphate <=> 3-Carboxy-1-hydroxypropyl-ThPP + CO2 (R00621, EC 1.2.4.2). Catalysed by 2-oxoglutarate dehydrogenase E1 component: sucA (RQP59_06700).
3-Carboxy-1-hydroxypropyl-ThPP + Enzyme N6-(lipoyl)lysine <=> [Dihydrolipoyllysine-residue succinyltransferase] S-succinyldihydrolipoyllysine + Thiamin diphosphate (R03316, EC 1.2.4.2). Catalysed by 2-oxoglutarate dehydrogenase E1 component: sucA.
[Dihydrolipoyllysine-residue succinyltransferase] S-glutaryldihydrolipoyllysine => Enzyme N6-(dihydrolipoyl)lysine + Glutaryl-CoA. Glutaryl-CoA + Enzyme N6-(dihydrolipoyl)lysine <=> CoA + [Dihydrolipoyllysine-residue succinyltransferase] S-glutaryldihydrolipoyllysine (R02571, EC 2.3.1.61). Catalysed by 2-oxoglutarate dehydrogenase E2 component (dihydrolipoamide succinyltransferase): odhB (RQP59_06705).
[Dihydrolipoyllysine-residue succinyltransferase] S-succinyldihydrolipoyllysine => Succinyl-CoA + Enzyme N6-(dihydrolipoyl)lysine. Succinyl-CoA + Enzyme N6-(dihydrolipoyl)lysine <=> CoA + [Dihydrolipoyllysine-residue succinyltransferase] S-succinyldihydrolipoyllysine (R02570, EC 2.3.1.61). Catalysed by 2-oxoglutarate dehydrogenase E2 component (dihydrolipoamide succinyltransferase): odhB.
(R)-Lipoate => Lipoyl-AMP. ATP + (R)-Lipoate <=> Diphosphate + Lipoyl-AMP (R07770, EC 6.3.1.20). Catalysed by lipoate---protein ligase: lplA (RQP59_03680).
Octanoic acid => [Lipoyl-carrier protein E2]-N6-octanoyl-L-lysine. ATP + Octanoic acid + Lipoyl-carrier protein E2 <=> [Lipoyl-carrier protein E2]-N6-octanoyl-L-lysine + AMP + Diphosphate (R12429, EC 6.3.1.20). Catalysed by lipoate---protein ligase: lplA.
(R)-Lipoate => Lipoylprotein. ATP + (R)-Lipoate + Glycine cleavage system H <=> Lipoylprotein + AMP + Diphosphate (R12433, EC 6.3.1.20). Catalysed by lipoate---protein ligase: lplA.
Dihydrolipoate => Dihydrolipoyl-AMP. ATP + Dihydrolipoate <=> Dihydrolipoyl-AMP + Diphosphate (R12434). Catalysed by lipoate---protein ligase: lplA.
(R)-Lipoate => Enzyme N6-(lipoyl)lysine. ATP + (R)-Lipoate + Lipoyl-carrier protein E2 <=> Enzyme N6-(lipoyl)lysine + AMP + Diphosphate (R12449, EC 6.3.1.20). Catalysed by lipoate---protein ligase: lplA.

## Modules complete in this genome
Glycine cleavage system (M00621)
Pyruvate oxidation, pyruvate => acetyl-CoA (M00307)
Lipoic acid biosynthesis, plants and bacteria, octanoyl-ACP => dihydrolipoyl-E2/H (M00881)
